Valine, leucine and isoleucine degradation in Chlorella ohadii
Subsystem of Chlorella Ohadii GEM (fayazsoleymani/c_ohadii_GEM), a genome-scale metabolic model of Chlorella ohadii. It holds 5 reactions and 8 genes.

1. (S)-3-Hydroxyisobutyryl-CoA hydrolase
   CoA + (S)-3-hydroxy-isobutanoate -> (S)-3-hydroxy-isobutanoyl-CoA + H2O  (mitochondrion)
   Genes: KAI7843898.1

2. (S)-Methylmalonate semialdehyde:NAD+ oxidoreductase
   NAD+ + H2O + (S)-methylmalonate-semialdehyde -> methylmalonate + NADH + H+  (cytoplasm)
   Genes: KAI7838277.1 or KAI7843054.1 or KAI7843680.1 or KAI7845087.1

3. (S)-Methylmalonate semialdehyde:oxygen oxidoreductase
   methylmalonate + hydrogen peroxide -> oxygen + H2O + (S)-methylmalonate-semialdehyde  (cytoplasm)
   Genes: KAI7844612.1

4. rxn07430
   3-methyl-2-oxobutanoate + thiamine diphosphate -> 2-Methyl-1-hydroxypropyl-ThPP + CO2  (cytoplasm)
   Genes: KAI7840088.1 and KAI7840659.1

5. rxn07431
   Enzyme N6-(lipoyl)lysine + 2-Methyl-1-hydroxypropyl-ThPP -> [Dihydrolipoyllysine-residue (2-methylpropanoyl)transferase] S-(2-methylpropanoyl)dihydrolipoyllysine + thiamine diphosphate  (cytoplasm)
   Genes: KAI7840088.1 and KAI7840659.1

Genes: KAI7838277.1, KAI7843054.1, KAI7843680.1, KAI7845087.1, KAI7844612.1, KAI7840088.1, KAI7840659.1, KAI7843898.1